# Bacterial secretion system - Terasakiella halodenitrificans LRMN1-isolate
KEGG pathway thaf03070
Organism: Terasakiella halodenitrificans LRMN1-isolate (Prokaryotes > Bacteria > Alphaproteobacteria > Rhodospirillales)
Derived from the reference map by orthology, which does not show that the pathway is active here.
Only part of this genome's gene assignments is listed here.
Class: Environmental Information Processing > Membrane transport

[Genes]
  secG (ACNI26_10390): preprotein translocase subunit SecG [K03075]
